Organism: Mycobacterium europaeum. Proteins placed by automatic annotation (unreviewed entries).

Sub-pathway: FMN from riboflavin (ATP route)
Step 1 of 1: riboflavin kinase (EC 2.7.1.26); FAD synthase (EC 2.7.7.2). Genes: BN000_05260 (A0A0U1DT08)
  riboflavin + ATP = FMN + ADP + H(+) [RHEA:14357]
  FMN + ATP + H(+) = FAD + diphosphate [RHEA:17237]

Pathway: FMN biosynthesis (cofactor biosynthesis) in Mycobacterium europaeum.
